Organism: Actinomadura rayongensis. Proteins placed by automatic annotation (unreviewed entries).

Sub-pathway: 4-amino-2-methyl-5-diphosphomethylpyrimidine from 5-amino-1-(5-phospho-D-ribosyl)imidazole
Step 2 of 3: hydroxymethylpyrimidine kinase (EC 2.7.1.49); phosphooxymethylpyrimidine kinase (EC 2.7.4.7). Genes: thiD (GQ466_05505, A0A6I4W433)
  4-amino-5-hydroxymethyl-2-methylpyrimidine + ATP = 4-amino-2-methyl-5-(phosphooxymethyl)pyrimidine + ADP + H(+) [RHEA:23096]
  4-amino-2-methyl-5-(phosphooxymethyl)pyrimidine + ATP = 4-amino-2-methyl-5-(diphosphooxymethyl)pyrimidine + ADP [RHEA:19893]

Sub-pathway: thiamine phosphate from 4-amino-2-methyl-5-diphosphomethylpyrimidine and 4-methyl-5-(2-phosphoethyl)-thiazole
Step 1 of 1: thiamine phosphate synthase (EC 2.5.1.3). Genes: thiE (GQ466_07810, A0A6I4W3F7)
  2-[(2R,5Z)-2-carboxy-4-methylthiazol-5(2H)-ylidene]ethyl phosphate + 4-amino-2-methyl-5-(diphosphooxymethyl)pyrimidine + 2 H(+) = thiamine phosphate + CO2 + diphosphate [RHEA:47844]
  2-(2-carboxy-4-methylthiazol-5-yl)ethyl phosphate + 4-amino-2-methyl-5-(diphosphooxymethyl)pyrimidine + 2 H(+) = thiamine phosphate + CO2 + diphosphate [RHEA:47848]
  4-methyl-5-(2-phosphooxyethyl)-thiazole + 4-amino-2-methyl-5-(diphosphooxymethyl)pyrimidine + H(+) = thiamine phosphate + diphosphate [RHEA:22328]

Sub-pathway: thiamine diphosphate from thiamine phosphate
Step 1 of 1: thiamine-phosphate kinase (EC 2.7.4.16). Genes: thiL (GQ466_05495, A0A6I4W2B5), thiL (GQ466_06935, A0A6I4W611)
  thiamine phosphate + ATP = thiamine diphosphate + ADP [RHEA:15913]

Not placed at a step:
Member: glycine oxidase (EC 1.4.3.19). Genes: thiO (GQ466_07795, A0A6I4W6N8)
  glycine + O2 + H2O = glyoxylate + H2O2 + NH4(+) [RHEA:11532]
Member: tRNA uracil 4-sulfurtransferase (EC 2.8.1.4). Genes: thiI (GQ466_07740, A0A6I4WA29)
  [ThiI sulfur-carrier protein]-S-sulfanyl-L-cysteine + a uridine in tRNA + 2 reduced [2Fe-2S]-[ferredoxin] + ATP + H(+) = [ThiI sulfur-carrier protein]-L-cysteine + a 4-thiouridine in tRNA + 2 oxidized [2Fe-2S]-[ferredoxin] + AMP + diphosphate [RHEA:24176]
  [ThiS sulfur-carrier protein]-C-terminal Gly-Gly-AMP + S-sulfanyl-L-cysteinyl-[cysteine desulfurase] + AH2 = [ThiS sulfur-carrier protein]-C-terminal-Gly-aminoethanethioate + L-cysteinyl-[cysteine desulfurase] + A + AMP + 2 H(+) [RHEA:43340]
Member: phosphomethylpyrimidine synthase (EC 4.1.99.17). Genes: thiC (GQ466_24265, A0A6I4WFN6)
  5-amino-1-(5-phospho-beta-D-ribosyl)imidazole + S-adenosyl-L-methionine = 4-amino-2-methyl-5-(phosphooxymethyl)pyrimidine + CO + 5'-deoxyadenosine + formate + L-methionine + 3 H(+) [RHEA:24840]
Member: thiazole synthase (EC 2.8.1.10). Genes: thiG (GQ466_07785, A0A6I4W380)
  [ThiS sulfur-carrier protein]-C-terminal-Gly-aminoethanethioate + 2-iminoacetate + 1-deoxy-D-xylulose 5-phosphate = [ThiS sulfur-carrier protein]-C-terminal Gly-Gly + 2-[(2R,5Z)-2-carboxy-4-methylthiazol-5(2H)-ylidene]ethyl phosphate + 2 H2O + H(+) [RHEA:26297]

Pathway: thiamine diphosphate biosynthesis (cofactor biosynthesis) in Actinomadura rayongensis.
